Glycogen biosynthesis in Pelagirhabdus alkalitolerans

Class: Glycan biosynthesis. Proteins placed by automatic annotation (unreviewed entries).

Member: glucose-1-phosphate adenylyltransferase (EC 2.7.7.27). Genes: glgC (SAMN05421734_10620, A0A1G6KBW6)
  alpha-D-glucose 1-phosphate + ATP + H(+) = ADP-alpha-D-glucose + diphosphate [RHEA:12120]
Member: starch synthase (EC 2.4.1.21). Genes: glgA (SAMN05421734_10622, A0A1G6KC27)
  [(1->4)-alpha-D-glucosyl](n) + ADP-alpha-D-glucose = [(1->4)-alpha-D-glucosyl](n+1) + ADP + H(+) [RHEA:18189]
Other members. Genes: glgB (SAMN05421734_10618, A0A1G6KAQ0)
